MapMan bin: RNA biosynthesis > transcriptional regulation > NIN-like  transcription factor superfamily > transcription factor (RKD)
Species: Coffea canephora
Database: MapMan bin assignment (PLAZA 5.0)
Identifier: 15.5.6.1
Parent bin: RNA biosynthesis > transcriptional regulation > NIN-like  transcription factor superfamily

Genes assigned to this bin (4):
- Cc02_g01410
- Cc04_g16590
- Cc07_g11770
- Cc08_g01350
